MapMan bin: Coenzyme metabolism > iron-sulfur cluster assembly machinery > plastidial SUF system > transfer phase > redox-dependent regulator (BolA2)
Species: Populus trichocarpa
Database: MapMan bin assignment (PLAZA 5.0)
Identifier: 7.11.1.2.6
Parent bin: Coenzyme metabolism > iron-sulfur cluster assembly machinery > plastidial SUF system > transfer phase

Genes assigned to this bin (1):
- LOC7461699 (protein BOLA2)
